Peptidyl-diphthamide biosynthesis in [Emmonsia] crescens

Class: Protein modification. Proteins placed by automatic annotation (unreviewed entries).

Member: 2-(3-amino-3-carboxypropyl)histidine synthase (EC 2.5.1.108). Genes: GX50_00393 (A0A2B7ZU63)
  L-histidyl-[translation elongation factor 2] + S-adenosyl-L-methionine = 2-[(3S)-amino-3-carboxypropyl]-L-histidyl-[translation elongation factor 2] + S-methyl-5'-thioadenosine + H(+) [RHEA:36783]
Member: diphthine methyl ester synthase (EC 2.1.1.314). Genes: GX50_00063 (A0A2B7ZUV2)
  2-[(3S)-amino-3-carboxypropyl]-L-histidyl-[translation elongation factor 2] + 4 S-adenosyl-L-methionine = diphthine methyl ester-[translation elongation factor 2] + 4 S-adenosyl-L-homocysteine + 3 H(+) [RHEA:42652]
Member. Genes: GX50_04533 (A0A2B7ZFD1)
  2 [3Fe-4S](0)-[protein] + 2 Fe(2+)-[Dph3] + NADH = 2 [4Fe-4S](1+)-[protein] + 2 [Dph3] + NAD(+) + H(+) [RHEA:71239]
  [3Fe-4S](1+)-[protein] + Fe(2+)-[Dph3] = [3Fe-4S](0)-[protein] + Fe(3+)-[Dph3] [RHEA:71235]
Other members. Genes: GX50_05976 (A0A2B7ZDG5), GX50_01275 (A0A2B7ZRL0)
